Organism: Actinobacillus suis ATCC 33415, genome GCF_000739435.1 (Gammaproteobacteria); 10 of 11 orthologous groups of one pathway present.

- PrsA, Phosphoribosylpyrophosphate synthetase (COG0462; EC 2.7.6.1): ASU1_RS02870 (WP_014991366.1, 316 aa)
- HisG, ATP phosphoribosyltransferase (COG0040; EC 2.4.2.17): ASU1_RS11500 (WP_015674515.1, 299 aa)
- HisI2, Phosphoribosyl-ATP pyrophosphohydrolase (COG0140; EC 3.6.1.31): ASU1_RS11550 (WP_015674524.1, 213 aa)
- HisI1, Phosphoribosyl-AMP cyclohydrolase (COG0139; EC 3.5.4.19): ASU1_RS11550 (WP_015674524.1, 213 aa)
- HisA, Phosphoribosylformimino-5-aminoimidazole carboxamide ribonucleotide (ProFAR) isomerase (COG0106; EC 5.3.1.16): ASU1_RS11540 (WP_015674522.1, 250 aa)
- HisF, Imidazole glycerol-phosphate, synthase subunit (COG0107; EC 4.3.2.10): ASU1_RS11545 (WP_015674523.1, 257 aa)
- HisH, Imidazole glycerol-phosphate synthase, glutamine amidotransferase subunit (COG0118; EC 4.3.2.10): ASU1_RS11530 (WP_015674520.1, 197 aa)
- HisB2, Imidazole glycerol-phosphate dehydratase (COG0131; EC 4.2.1.19): ASU1_RS11520 (WP_015674518.1, 361 aa)
- HisB1/GmhB, Histidinol phosphatase, HAD superfamily (COG0241; EC 3.1.3.15): ASU1_RS04990 (WP_014991704.1, 182 aa), ASU1_RS11520 (WP_015674518.1, 361 aa)
- HisD, Histidinol dehydrogenase (COG0141; EC 1.1.1.23): ASU1_RS11505 (WP_015674516.1, 428 aa)
Not found in this genome: HIS2 (COG1387)

Pathway or system: Histidine biosynthesis.
